Organism: Limnobaculum parvum. Proteins placed by automatic annotation (unreviewed entries).

Member: 2-dehydro-3-deoxy-phosphogluconate aldolase (EC 4.1.2.14). Genes: HYN51_02105 (A0A2Y9TV94)
  2-dehydro-3-deoxy-6-phospho-D-gluconate = D-glyceraldehyde 3-phosphate + pyruvate [RHEA:17089]

Pathway: glyoxylate and dicarboxylate metabolism (carbohydrate metabolism) in Limnobaculum parvum.
